A KEGG organism pathway
Organism: Actinomycetospora sp. NBC_00405 (Prokaryotes > Bacteria > Actinomycetota > Actinomycetospora)
Genes are placed on KEGG's reference pathway by orthology. The organism may not use every step.

Reactions
* L-Tryptophan => L-Formylkynurenine. L-Tryptophan + Oxygen <=> L-Formylkynurenine (R00678, EC 1.13.11.11). Catalysed by tryptophan 2,3-dioxygenase: OG774_11000.
* 3-Hydroxy-L-kynurenine => 3-Hydroxyanthranilate. 3-Hydroxy-L-kynurenine + H2O <=> 3-Hydroxyanthranilate + L-Alanine (R02668, EC 3.7.1.3). Catalysed by kynureninase: OG774_09720.
* 2-Amino-3-carboxymuconate semialdehyde => 2-Aminomuconate semialdehyde. 2-Amino-3-carboxymuconate semialdehyde <=> 2-Aminomuconate semialdehyde + CO2 (R04323, EC 4.1.1.45). Catalysed by aminocarboxymuconate-semialdehyde decarboxylase: OG774_29100.
* Anthranilate => 3-Hydroxyanthranilate. Anthranilate + FADH2 + Oxygen <=> 3-Hydroxyanthranilate + FAD + H2O (R09517, EC 1.14.14.8). Catalysed by FAD reductase [NAD(P)H]: OG774_22995.
* 3-Hydroxyanthranilate => Cinnavalininate. 2 3-Hydroxyanthranilate + 4 Oxygen <=> Cinnavalininate + 2 Superoxide + 2 Hydrogen peroxide + 2 H+ (R02670, EC 1.11.1.21, 1.11.1.6). Catalysed by catalase: OG774_18700; catalase-peroxidase: katG (OG774_13975).
* Indolepyruvate => Indole-3-acetaldehyde. Indolepyruvate <=> Indole-3-acetaldehyde + CO2 (R01974, EC 4.1.1.74). Catalysed by indolepyruvate decarboxylase: OG774_28575.
* Indole-3-acetaldehyde => Indole-3-acetate. Indole-3-acetaldehyde + NAD+ + H2O <=> Indole-3-acetate + NADH + H+ (R02678, EC 1.2.1.3). Catalysed by aldehyde dehydrogenase (NAD+): OG774_00100, OG774_13815.
* (Indol-3-yl)acetamide => Indole-3-acetate. (Indol-3-yl)acetamide + H2O <=> Indole-3-acetate + Ammonia (R03096, EC 3.5.1.4). Catalysed by amidase: OG774_00070, OG774_08370, OG774_18155, OG774_19365, OG774_20325.
* 3-Indoleacetonitrile => (Indol-3-yl)acetamide. (Indol-3-yl)acetamide <=> 3-Indoleacetonitrile + H2O (R04020, EC 4.2.1.84). Catalysed by nitrile hydratase subunit alpha: nthA (OG774_02225), OG774_02250, nthA (OG774_20335); nitrile hydratase subunit beta: nthB (OG774_02220), nthB (OG774_20330).
* L-Formylkynurenine => Formylanthranilate. L-Formylkynurenine + H2O <=> Formylanthranilate + L-Alanine (R03936, EC 3.7.1.3). Catalysed by kynureninase: OG774_09720.
* L-Kynurenine => Anthranilate. L-Kynurenine + H2O <=> Anthranilate + L-Alanine (R00987, EC 3.7.1.3). Catalysed by kynureninase: OG774_09720.
* 2-Oxoadipate => Glutaryl-CoA. 2-Oxoadipate + CoA + NAD+ <=> Glutaryl-CoA + CO2 + NADH + H+ (R01933, EC 1.2.1.-). Catalysed by dihydrolipoyl dehydrogenase: lpdA (OG774_02890), lpdA (OG774_04470).
* Glutaryl-CoA => Crotonoyl-CoA. Glutaryl-CoA + Electron-transferring flavoprotein <=> Crotonoyl-CoA + Reduced electron-transferring flavoprotein + CO2 (R02488, EC 1.3.8.6). Catalysed by glutaryl-CoA dehydrogenase: OG774_01615, OG774_16410, OG774_20905.
* Crotonoyl-CoA => (S)-3-Hydroxybutanoyl-CoA. (S)-3-Hydroxybutanoyl-CoA <=> Crotonoyl-CoA + H2O (R03026, EC 4.2.1.17). Catalysed by enoyl-CoA hydratase: OG774_11580, OG774_24190; 3-hydroxyacyl-CoA dehydrogenase / enoyl-CoA hydratase / 3-hydroxybutyryl-CoA epimerase: OG774_24305.
* (S)-3-Hydroxybutanoyl-CoA => Acetoacetyl-CoA. (S)-3-Hydroxybutanoyl-CoA + NAD+ <=> Acetoacetyl-CoA + NADH + H+ (R01975, EC 1.1.1.35). Catalysed by 3-hydroxyacyl-CoA dehydrogenase / enoyl-CoA hydratase / 3-hydroxybutyryl-CoA epimerase: OG774_24305.
* Acetoacetyl-CoA => Acetyl-CoA. 2 Acetyl-CoA <=> CoA + Acetoacetyl-CoA (R00238, EC 2.3.1.9). Catalysed by acetyl-CoA C-acetyltransferase: OG774_13285, OG774_14875, OG774_16350, OG774_16495, OG774_24310, OG774_26715.
* 5-Hydroxyindoleacetaldehyde => 5-Hydroxyindoleacetate. 5-Hydroxyindoleacetaldehyde + NAD+ + H2O <=> 5-Hydroxyindoleacetate + H+ + NADH (R04903, EC 1.2.1.3). Catalysed by aldehyde dehydrogenase (NAD+): OG774_00100, OG774_13815.
* Melatonin => 6-Hydroxymelatonin. Melatonin + [Reduced NADPH---hemoprotein reductase] + Oxygen <=> 6-Hydroxymelatonin + [Oxidized NADPH---hemoprotein reductase] + H2O (R03629, EC 1.14.14.1). Catalysed by cytochrome P450 / NADPH-cytochrome P450 reductase: OG774_24955.

This pathway is Tryptophan metabolism - Actinomycetospora sp. NBC_00405.
KEGG pathway acty00380
Class: Metabolism > Amino acid metabolism
